Organism: Marinomonas balearica. Proteins placed by automatic annotation (unreviewed entries).

Sub-pathway: 7,8-diaminononanoate from 8-amino-7-oxononanoate (SAM route)
Step 1 of 1: adenosylmethionine--8-amino-7-oxononanoate transaminase (EC 2.6.1.62). Genes: bioA (DFP79_1913, A0A4V3CGM3)
  (8S)-8-amino-7-oxononanoate + S-adenosyl-L-methionine = S-adenosyl-4-methylsulfanyl-2-oxobutanoate + (7R,8S)-7,8-diammoniononanoate [RHEA:16861]

Sub-pathway: biotin from 7,8-diaminononanoate
Step 1 of 2: dethiobiotin synthase (EC 6.3.3.3). Genes: bioD (DFP79_1919, A0A4R6M9T4)
  (7R,8S)-7,8-diammoniononanoate + CO2 + ATP = (4R,5S)-dethiobiotin + ADP + phosphate + 3 H(+) [RHEA:15805]
Step 2 of 2: biotin synthase (EC 2.8.1.6). Genes: bioB (DFP79_1915, A0A4R6MA22)
  (4R,5S)-dethiobiotin + (sulfur carrier)-SH + 2 reduced [2Fe-2S]-[ferredoxin] + 2 S-adenosyl-L-methionine = (sulfur carrier)-H + biotin + 2 5'-deoxyadenosine + 2 L-methionine + 2 oxidized [2Fe-2S]-[ferredoxin] [RHEA:22060]

Not placed at a step:
Member: malonyl-[acyl-carrier protein] O-methyltransferase (EC 2.1.1.197). Genes: bioC (DFP79_1918, A0A4R6M9T3)
  malonyl-[ACP] + S-adenosyl-L-methionine = malonyl-[ACP] methyl ester + S-adenosyl-L-homocysteine [RHEA:17105]
Member: 8-amino-7-oxononanoate synthase (EC 2.3.1.47). Genes: bioF (DFP79_1916, A0A4R6MB01)
  6-carboxyhexanoyl-[ACP] + L-alanine + H(+) = (8S)-8-amino-7-oxononanoate + holo-[ACP] + CO2 [RHEA:42288]

Pathway: biotin biosynthesis (cofactor biosynthesis) in Marinomonas balearica.
